Putrescine biosynthesis via agmatine pathway in Lentilactobacillus otakiensis DSM 19908 = JCM 15040

Class: Amine and polyamine biosynthesis. Proteins placed by automatic annotation (unreviewed entries).

Sub-pathway: putrescine from N-carbamoylputrescine (transferase route)
Step 1 of 1: putrescine carbamoyltransferase (EC 2.1.3.6). Genes: ptcA (LOT_0702, S4NBT4)
  carbamoyl phosphate + putrescine = N-carbamoylputrescine + phosphate + H(+) [RHEA:21936]
